Clusters of the STRING functional association network
Organism: Streptomyces hygroscopicus subsp. hygroscopicus

Mixed, incl. 4Fe-4S single cluster domain of Ferredoxin I, and TrkA-N domain: SHXM_06947, SHXM_06948, GCA_001553435_01022, SHXM_03114, SHXM_03796, SHXM_00709, SHXM_09082
Mixed, incl. RDD, and PAP2 superfamily: SHXM_04593, SHXM_04592, SHXM_04591, SHXM_08826, SHXM_07205, SHXM_07204, SHXM_07202
Mixed, incl. LytR/CpsA/Psr regulator, C-terminal domain, and Peptidase M48: SHXM_04222, SHXM_04221, SHXM_04220, SHXM_04218, SHXM_04214
Mostly uncharacterized, incl. SURF1 family, and Subtilisin inhibitor: SHXM_06676, SHXM_02568, SHXM_03381, SHXM_03382, SHXM_03383, SHXM_07347, SHXM_07348, SHXM_07349, SHXM_05308, SHXM_07138, SHXM_04791, SHXM_04792, SHXM_05386, SHXM_03578, SHXM_03148, SHXM_03147
Mostly uncharacterized, incl. Subtilisin inhibitor: SHXM_06676, SHXM_07138, SHXM_04791, SHXM_04792, SHXM_05386, SHXM_03578
Mixed, incl. SURF1 family, and Succinyl-CoA synthetase-like, flavodoxin domain: SHXM_02568, SHXM_07347, SHXM_07348, SHXM_07349, SHXM_05308, SHXM_03148, SHXM_03147
Mixed, incl. Immune system process, and Tetracyclin repressor-like MT0489/Rv0472c, C-terminal domain: SHXM_06685, SHXM_06686, SHXM_06687, GCA_001553435_00757, SHXM_06689, SHXM_06690, SHXM_06691, SHXM_06692, SHXM_06693, SHXM_06694
Mixed, incl. Immune system process, and Tetracyclin repressor-like MT0489/Rv0472c, C-terminal domain: SHXM_06686, SHXM_06687, GCA_001553435_00757, SHXM_06689, SHXM_06690
Mostly uncharacterized, incl. Liposaccharide metabolic process, and Protein of unknown function (DUF3093): SHXM_06174, SHXM_06494, SHXM_02871, SHXM_07555, SHXM_07526, GCA_001553435_02045, GCA_001553435_02098, SHXM_02063, SHXM_02556, SHXM_02557, SHXM_02558, SHXM_04275, SHXM_04070, SHXM_04069, SHXM_01167, SHXM_07325, GCA_001553435_03556, SHXM_07364, SHXM_06069, SHXM_05035, SHXM_04982, SHXM_00698, GCA_001553435_04150, GCA_001553435_04151, GCA_001553435_04240, GCA_001553435_04474, GCA_001553435_04475, SHXM_00620, GCA_001553435_04933, GCA_001553435_05191, SHXM_08518, SHXM_08493, SHXM_08479, SHXM_08478, SHXM_09825, SHXM_09826, SHXM_00356, GCA_001553435_05770, SHXM_04887, GCA_001553435_06192, SHXM_05394, GCA_001553435_06384, SHXM_03229, SHXM_03303, SHXM_03304, SHXM_09711, GCA_001553435_06837, SHXM_05755, SHXM_05822, SHXM_00834, GCA_001553435_07771, SHXM_08562, SHXM_03328, SHXM_07233
Mostly uncharacterized, incl. Lipoprotein localisation LolA/LolB/LppX, and HNH nucleases: SHXM_06174, SHXM_06494, SHXM_02871, SHXM_07555, SHXM_07526, GCA_001553435_02098, SHXM_02063, SHXM_02556, SHXM_02557, SHXM_02558, SHXM_04275, SHXM_04070, SHXM_04069, SHXM_01167, SHXM_07325, SHXM_06069, SHXM_05035, SHXM_04982, SHXM_00698, GCA_001553435_04150, GCA_001553435_04151, GCA_001553435_04240, GCA_001553435_04474, GCA_001553435_04475, GCA_001553435_04933, GCA_001553435_05191, SHXM_08518, SHXM_08493, SHXM_09825, SHXM_09826, SHXM_00356, GCA_001553435_05770, SHXM_04887, GCA_001553435_06192, SHXM_05394, GCA_001553435_06384, SHXM_03229, SHXM_09711, GCA_001553435_06837, SHXM_05755, SHXM_05822, SHXM_00834, GCA_001553435_07771, SHXM_08562, SHXM_07233
Mostly uncharacterized, incl. Lipopolysaccharide metabolic process, and Cell wall: SHXM_06174, SHXM_06494, SHXM_07526, SHXM_02556, SHXM_02557, SHXM_02558, SHXM_04275, SHXM_07325, SHXM_06069, SHXM_05035, SHXM_04982, GCA_001553435_04933, GCA_001553435_05191, SHXM_08493, SHXM_04887, SHXM_05394, GCA_001553435_06384, SHXM_03229, SHXM_05822, SHXM_00834, GCA_001553435_07771
Mostly uncharacterized, incl. Response to iron(III) ion, and Cell wall: SHXM_06174, SHXM_06494, SHXM_04275, SHXM_07325, SHXM_06069, SHXM_05035, SHXM_04982, GCA_001553435_04933, GCA_001553435_05191, SHXM_08493, SHXM_05394, GCA_001553435_06384, SHXM_03229, SHXM_05822, SHXM_00834, GCA_001553435_07771
Mixed, incl. Cell wall, and Asparagine synthase: SHXM_06174, SHXM_06494, SHXM_04275, SHXM_07325, SHXM_04982, GCA_001553435_05191, SHXM_05394, SHXM_03229, SHXM_05822, SHXM_00834
Mixed, incl. Cell wall, and Protein kinase domain: SHXM_06174, SHXM_06494, SHXM_04275, SHXM_04982, SHXM_05394
Valine, leucine and isoleucine degradation, and 3-hydroxyacyl-CoA dehydrogenase, C-terminal domain: SHXM_09254, SHXM_01640, SHXM_08276, SHXM_06660, SHXM_06909, SHXM_06922, SHXM_06176, SHXM_06177, SHXM_06194, SHXM_06202, GCA_001553435_01294, GCA_001553435_01295, SHXM_02877, SHXM_05544, SHXM_05534, GCA_001553435_02562, GCA_001553435_02563, SHXM_01067, GCA_001553435_02579, SHXM_02551, SHXM_08633, SHXM_01162, SHXM_03406, SHXM_05013, GCA_001553435_04681, SHXM_00151, gdmK, GCA_001553435_04842, GCA_001553435_04942, GCA_001553435_04943, GCA_001553435_04944, SHXM_07019, SHXM_02071, SHXM_02072, SHXM_04749, SHXM_04789, SHXM_04823, GCA_001553435_05737, GCA_001553435_05738, GCA_001553435_05758, GCA_001553435_05759, SHXM_04423, SHXM_04428, SHXM_03302, SHXM_07214, SHXM_02627, SHXM_02641, SHXM_02642, SHXM_03884, GCA_001553435_07421, SHXM_08554, SHXM_08557, SHXM_07483, SHXM_07484, SHXM_08609, SHXM_09618, SHXM_09619
Mostly uncharacterized, incl. HNH nucleases, and Biotin synthase activity: SHXM_07555, GCA_001553435_02098, SHXM_02063, SHXM_04070, SHXM_04069, SHXM_01167, SHXM_00698, GCA_001553435_04240, GCA_001553435_04474, GCA_001553435_04475, SHXM_08518, SHXM_09825, SHXM_09826, SHXM_00356, GCA_001553435_05770, GCA_001553435_06192, SHXM_09711, SHXM_05755, SHXM_08562, SHXM_07233
Mixed, incl. HNH nucleases, and Biotin synthase activity: GCA_001553435_02098, SHXM_01167, SHXM_00698, GCA_001553435_04240, GCA_001553435_04474, GCA_001553435_04475, SHXM_00356, GCA_001553435_06192, SHXM_09711, SHXM_08562, SHXM_07233
HNH nucleases, and Cyclase activity: GCA_001553435_04240, GCA_001553435_04474, GCA_001553435_04475, GCA_001553435_06192, SHXM_08562
Mixed, incl. Enoyl-CoA hydratase/isomerase, and Thiolase, C-terminal domain: SHXM_09254, SHXM_01640, SHXM_06660, SHXM_06909, SHXM_06922, SHXM_06194, GCA_001553435_01294, GCA_001553435_01295, SHXM_02877, SHXM_05544, GCA_001553435_02579, SHXM_02551, SHXM_01162, SHXM_03406, SHXM_05013, GCA_001553435_04681, SHXM_00151, gdmK, GCA_001553435_04942, GCA_001553435_04943, GCA_001553435_04944, SHXM_07019, SHXM_04789, SHXM_04823, GCA_001553435_05758, GCA_001553435_05759, SHXM_04423, SHXM_04428, SHXM_03302, SHXM_07214, SHXM_02627, SHXM_02641, SHXM_02642, SHXM_03884, GCA_001553435_07421, SHXM_08554, SHXM_08557, SHXM_07483, SHXM_07484, SHXM_08609, SHXM_09618, SHXM_09619
Mixed, incl. Pyridoxamine 5-phosphate oxidase-related, and Aminoglycoside phosphotransferase: SHXM_07555, SHXM_04070, SHXM_04069, SHXM_09825, SHXM_09826
Mixed, incl. Lipid oxidation, and Enoyl-CoA hydratase, C-terminal: SHXM_09254, SHXM_01640, SHXM_06660, SHXM_06909, SHXM_06922, SHXM_06194, GCA_001553435_01294, GCA_001553435_01295, SHXM_02877, SHXM_05544, GCA_001553435_02579, SHXM_02551, SHXM_01162, SHXM_05013, GCA_001553435_04681, gdmK, GCA_001553435_04942, GCA_001553435_04943, SHXM_07019, SHXM_04789, SHXM_04823, GCA_001553435_05758, SHXM_04423, SHXM_04428, SHXM_03302, SHXM_07214, SHXM_02627, SHXM_02641, SHXM_02642, SHXM_03884, GCA_001553435_07421, SHXM_08554, SHXM_08557, SHXM_07483, SHXM_07484, SHXM_08609, SHXM_09618
Protein of unknown function (DUF3093), and Protein lipidation: GCA_001553435_02045, GCA_001553435_03556, SHXM_07364, SHXM_00620, SHXM_03328
3-hydroxyacyl-CoA dehydrogenase, C-terminal domain, and Thiolase, C-terminal domain: SHXM_06909, SHXM_06922, SHXM_02877, SHXM_05544, GCA_001553435_02579, GCA_001553435_04681, gdmK, GCA_001553435_04942, GCA_001553435_04943, SHXM_07019, SHXM_04789, SHXM_04823, GCA_001553435_05758, SHXM_02627, SHXM_02641, SHXM_02642, SHXM_03884, GCA_001553435_07421, SHXM_08557, SHXM_08609
Mixed, incl. 2-amino-3-carboxymuconate-6-semialdehyde decarboxylase, and Transcription regulator HTH, AraC- type: SHXM_06649, SHXM_06650, SHXM_06175, SHXM_06217, SHXM_06218, SHXM_06219, SHXM_06220, SHXM_06221, SHXM_06222, SHXM_08640, SHXM_08641, SHXM_06054, SHXM_07141
Mixed, incl. Transcription regulator HTH, AraC- type, and Amidohydrolase 3: SHXM_06217, SHXM_06218, SHXM_06219, SHXM_06220, SHXM_06221, SHXM_06222, SHXM_07141
Thiolase, conserved site, and 3-hydroxyacyl-CoA dehydrogenase, C-terminal: SHXM_06922, SHXM_02877, SHXM_05544, GCA_001553435_04943, SHXM_04789, GCA_001553435_05758, SHXM_02641, SHXM_02642, SHXM_03884, SHXM_08609
YhhN family, and Cell killing: GCA_001553435_03298, SHXM_03389, SHXM_07354, SHXM_04550, SHXM_03183
Thiolase, active site, and Acetoacetyl-CoA synthase: SHXM_06922, SHXM_02877, SHXM_02641, SHXM_03884, SHXM_08609
Restriction endonuclease, and DNA topoisomerase type I (single strand cut, ATP-independent) activity: GCA_001553435_01750, SHXM_04176, GCA_001553435_03176, GCA_001553435_04732, GCA_001553435_05805
Mostly uncharacterized, incl. Acid phosphatase homologues, and Fusaric acid resistance protein-like: SHXM_08387, SHXM_08388, SHXM_08451, SHXM_08450, SHXM_08448, SHXM_08447, SHXM_08446, GCA_001553435_06868, GCA_001553435_06869, GCA_001553435_06870, SHXM_00515
Mixed, incl. Acid phosphatase homologues, and Peptidase M48: SHXM_08451, SHXM_08450, SHXM_08448, SHXM_08447, SHXM_08446
Mixed, incl. Invasin/intimin cell-adhesion fragments, and Ion transport: SHXM_03532, SHXM_03533, SHXM_03535, SHXM_03536, SHXM_03537
Mixed, incl. Phospholipid binding, and PAP2 superfamily: GCA_001553435_00590, SHXM_06916, SHXM_06918, SHXM_06238, SHXM_06317, SHXM_06318, SHXM_06319, SHXM_06363, SHXM_05682, GCA_001553435_02062, GCA_001553435_02461, SHXM_03355, SHXM_03356, SHXM_03357, SHXM_03358, GCA_001553435_04965, GCA_001553435_04966, GCA_001553435_06117, SHXM_05350, GCA_001553435_06336, SHXM_03888, SHXM_03772, SHXM_03753
Mixed, incl. Phospholipid binding, and PAP2 superfamily: GCA_001553435_00590, SHXM_06916, SHXM_06918, SHXM_06238, SHXM_06363, GCA_001553435_02461, SHXM_03355, SHXM_03356, SHXM_03357, SHXM_03358, GCA_001553435_04965, GCA_001553435_04966, GCA_001553435_06117, SHXM_05350, GCA_001553435_06336, SHXM_03888, SHXM_03772, SHXM_03753
Mixed, incl. Phospholipid binding, and PAP2 superfamily: GCA_001553435_00590, SHXM_06916, SHXM_06918, SHXM_06238, GCA_001553435_02461, GCA_001553435_04965, GCA_001553435_04966, SHXM_05350, GCA_001553435_06336, SHXM_03888, SHXM_03772, SHXM_03753
PAP2 superfamily, and Phospholipid binding: SHXM_06238, GCA_001553435_02461, GCA_001553435_06336, SHXM_03888, SHXM_03772, SHXM_03753
Mixed, incl. MMPL family, and Stomatin/HflK family: SHXM_06363, SHXM_03355, SHXM_03356, SHXM_03357, SHXM_03358, GCA_001553435_06117
Mixed, incl. GMP biosynthetic process, and Peptidase M6-like, domain: SHXM_06317, SHXM_06318, SHXM_06319, SHXM_05682, GCA_001553435_02062
Mixed, incl. Protein of unknown function DUF1023, and Peptidase inhibitor family I36: GCA_001553435_05060, SHXM_03968, SHXM_03964, SHXM_03963, SHXM_03962, SHXM_03961
Mixed, incl. HxlR-like helix-turn-helix, and Protein of unknown function DUF2252: SHXM_08915, SHXM_05533, SHXM_05532, SHXM_05531, SHXM_05530, azoR, GCA_001553435_02397, SHXM_03520, SHXM_03521, GCA_001553435_07479
